Pathway: Ribosome - Pleurodeles waltl (Iberian ribbed newt) (part 1 of 5)
KEGG pathway pwl03010
Organism: Pleurodeles waltl (Iberian ribbed newt) (Eukaryotes > Animals > Amphibians > Caudata)
Projected from a reference pathway through KEGG orthologs, so not all of it need apply to this organism.
Class: Genetic Information Processing > Translation

[Genes]
  138262537: 18S ribosomal RNA [K01979]
  138266790: 18S ribosomal RNA [K01979]
  138266791: 18S ribosomal RNA [K01979]
  138266792: 18S ribosomal RNA [K01979]
  138278718: 18S ribosomal RNA [K01979]
  138278719: 18S ribosomal RNA [K01979]
  138278720: 18S ribosomal RNA [K01979]
  138278721: 18S ribosomal RNA [K01979]
  138278722: 18S ribosomal RNA [K01979]
  138283126: 18S ribosomal RNA [K01979]
  138283127: 18S ribosomal RNA [K01979]
  138285967: 18S ribosomal RNA [K01979]
  138285968: 18S ribosomal RNA [K01979]
  138285969: 18S ribosomal RNA [K01979]
  138285970: 18S ribosomal RNA [K01979]
  138285971: 18S ribosomal RNA [K01979]
  138285972: 18S ribosomal RNA [K01979]
  138286825: 18S ribosomal RNA [K01979]
  138286826: 18S ribosomal RNA [K01979]
  138286827: 18S ribosomal RNA [K01979]
  138286828: 18S ribosomal RNA [K01979]
  138286829: 18S ribosomal RNA [K01979]
  138286831: 18S ribosomal RNA [K01979]
  138286832: 18S ribosomal RNA [K01979]
  138286833: 18S ribosomal RNA [K01979]
  138286834: 18S ribosomal RNA [K01979]
  138286835: 18S ribosomal RNA [K01979]
  138286836: 18S ribosomal RNA [K01979]
  138286837: 18S ribosomal RNA [K01979]
  138286838: 18S ribosomal RNA [K01979]
  138286840: 18S ribosomal RNA [K01979]
  138286841: 18S ribosomal RNA [K01979]
  138288659: 18S ribosomal RNA [K01979]
  138288660: 18S ribosomal RNA [K01979]
  138288661: 18S ribosomal RNA [K01979]
  138292344: 18S ribosomal RNA [K01979]
  138294430: 18S ribosomal RNA [K01979]
  138294431: 18S ribosomal RNA [K01979]
  138294433: 18S ribosomal RNA [K01979]
  138294434: 18S ribosomal RNA [K01979]
  138298002: 18S ribosomal RNA [K01979]
  138298003: 18S ribosomal RNA [K01979]
  138302312: 18S ribosomal RNA [K01979]
  138302313: 18S ribosomal RNA [K01979]
  138250569: 5S ribosomal RNA [K01981]
  138250576: 5S ribosomal RNA [K01981]
  138250587: 5S ribosomal RNA [K01981]
  138250598: 5S ribosomal RNA [K01981]
  138250610: 5S ribosomal RNA [K01981]
  138250621: 5S ribosomal RNA [K01981]
  138250627: 5S ribosomal RNA [K01981]
  138250633: 5S ribosomal RNA [K01981]
  138250644: 5S ribosomal RNA [K01981]
  138250655: 5S ribosomal RNA [K01981]
  138250666: 5S ribosomal RNA [K01981]
  138250677: 5S ribosomal RNA [K01981]
  138250688: 5S ribosomal RNA [K01981]
  138250699: 5S ribosomal RNA [K01981]
  138250711: 5S ribosomal RNA [K01981]
  138250722: 5S ribosomal RNA [K01981]
  138250734: 5S ribosomal RNA [K01981]
  138250740: 5S ribosomal RNA [K01981]
  138250746: 5S ribosomal RNA [K01981]
  138250758: 5S ribosomal RNA [K01981]
  138250770: 5S ribosomal RNA [K01981]
  138250781: 5S ribosomal RNA [K01981]
  138250793: 5S ribosomal RNA [K01981]
  138250805: 5S ribosomal RNA [K01981]
  138250817: 5S ribosomal RNA [K01981]
  138250828: 5S ribosomal RNA [K01981]
  138250840: 5S ribosomal RNA [K01981]
  138250852: 5S ribosomal RNA [K01981]
  138250858: 5S ribosomal RNA [K01981]
  138250865: 5S ribosomal RNA [K01981]
  138250876: 5S ribosomal RNA [K01981]
  138250887: 5S ribosomal RNA [K01981]
  138250900: 5S ribosomal RNA [K01981]
  138250912: 5S ribosomal RNA [K01981]
  138250924: 5S ribosomal RNA [K01981]
  138250935: 5S ribosomal RNA [K01981]
  138250946: 5S ribosomal RNA [K01981]
  138250957: 5S ribosomal RNA [K01981]
  138250968: 5S ribosomal RNA [K01981]
  138250974: 5S ribosomal RNA [K01981]
  138250980: 5S ribosomal RNA [K01981]
  138250991: 5S ribosomal RNA [K01981]
  138251002: 5S ribosomal RNA [K01981]
  138251013: 5S ribosomal RNA [K01981]
  138251025: 5S ribosomal RNA [K01981]
  138251037: 5S ribosomal RNA [K01981]
  138251048: 5S ribosomal RNA [K01981]
  138251060: 5S ribosomal RNA [K01981]
  138251071: 5S ribosomal RNA [K01981]
  138251082: 5S ribosomal RNA [K01981]
  138251089: 5S ribosomal RNA [K01981]
  138251095: 5S ribosomal RNA [K01981]
  138251107: 5S ribosomal RNA [K01981]
  138251118: 5S ribosomal RNA [K01981]
  138251129: 5S ribosomal RNA [K01981]
  138251141: 5S ribosomal RNA [K01981]
  138251147: 5S ribosomal RNA [K01981]
  138251153: 5S ribosomal RNA [K01981]
  138251164: 5S ribosomal RNA [K01981]
  138251175: 5S ribosomal RNA [K01981]
  138251187: 5S ribosomal RNA [K01981]
  138251198: 5S ribosomal RNA [K01981]
  138251205: 5S ribosomal RNA [K01981]
  138251211: 5S ribosomal RNA [K01981]
  138251223: 5S ribosomal RNA [K01981]
  138251235: 5S ribosomal RNA [K01981]
  138251246: 5S ribosomal RNA [K01981]
  138251257: 5S ribosomal RNA [K01981]
  138251269: 5S ribosomal RNA [K01981]
  138251281: 5S ribosomal RNA [K01981]
  138251292: 5S ribosomal RNA [K01981]
  138251304: 5S ribosomal RNA [K01981]
  138251315: 5S ribosomal RNA [K01981]
  138251322: 5S ribosomal RNA [K01981]
  138251328: 5S ribosomal RNA [K01981]
  138251340: 5S ribosomal RNA [K01981]
  138251351: 5S ribosomal RNA [K01981]
  138251362: 5S ribosomal RNA [K01981]
  138251375: 5S ribosomal RNA [K01981]
  138251387: 5S ribosomal RNA [K01981]
  138251398: 5S ribosomal RNA [K01981]
  138251410: 5S ribosomal RNA [K01981]
  138251422: 5S ribosomal RNA [K01981]
  138251434: 5S ribosomal RNA [K01981]
  138251440: 5S ribosomal RNA [K01981]
  138251446: 5S ribosomal RNA [K01981]
  138251458: 5S ribosomal RNA [K01981]
  138251469: 5S ribosomal RNA [K01981]
  138251481: 5S ribosomal RNA [K01981]
  138251493: 5S ribosomal RNA [K01981]
  138251505: 5S ribosomal RNA [K01981]
  138251516: 5S ribosomal RNA [K01981]
  138251528: 5S ribosomal RNA [K01981]
  138251540: 5S ribosomal RNA [K01981]
  138251552: 5S ribosomal RNA [K01981]
  138251558: 5S ribosomal RNA [K01981]
  138251564: 5S ribosomal RNA [K01981]
  138251576: 5S ribosomal RNA [K01981]
  138251588: 5S ribosomal RNA [K01981]
  138251600: 5S ribosomal RNA [K01981]
  138251611: 5S ribosomal RNA [K01981]
  138251622: 5S ribosomal RNA [K01981]
  138251634: 5S ribosomal RNA [K01981]
  138251645: 5S ribosomal RNA [K01981]
  138251657: 5S ribosomal RNA [K01981]
  138251668: 5S ribosomal RNA [K01981]
  138251674: 5S ribosomal RNA [K01981]
  138251680: 5S ribosomal RNA [K01981]
  138251691: 5S ribosomal RNA [K01981]
  138251703: 5S ribosomal RNA [K01981]
  138251714: 5S ribosomal RNA [K01981]
  138251725: 5S ribosomal RNA [K01981]
  138251736: 5S ribosomal RNA [K01981]
  138251748: 5S ribosomal RNA [K01981]
  138251759: 5S ribosomal RNA [K01981]
  138251770: 5S ribosomal RNA [K01981]
  138251781: 5S ribosomal RNA [K01981]
  138251788: 5S ribosomal RNA [K01981]
  138251795: 5S ribosomal RNA [K01981]
  138251806: 5S ribosomal RNA [K01981]
  138251818: 5S ribosomal RNA [K01981]
  138251829: 5S ribosomal RNA [K01981]
  138251840: 5S ribosomal RNA [K01981]
  138251851: 5S ribosomal RNA [K01981]
  138251863: 5S ribosomal RNA [K01981]
  138251875: 5S ribosomal RNA [K01981]
  138251886: 5S ribosomal RNA [K01981]
  138251897: 5S ribosomal RNA [K01981]
  138251904: 5S ribosomal RNA [K01981]
  138251910: 5S ribosomal RNA [K01981]
  138251921: 5S ribosomal RNA [K01981]
  138251933: 5S ribosomal RNA [K01981]
  138251945: 5S ribosomal RNA [K01981]
  138251956: 5S ribosomal RNA [K01981]
  138251967: 5S ribosomal RNA [K01981]
  138251979: 5S ribosomal RNA [K01981]
  138251991: 5S ribosomal RNA [K01981]
  138252002: 5S ribosomal RNA [K01981]
  138252014: 5S ribosomal RNA [K01981]
  138252021: 5S ribosomal RNA [K01981]
  138252027: 5S ribosomal RNA [K01981]
  138252038: 5S ribosomal RNA [K01981]
  138252049: 5S ribosomal RNA [K01981]
  138252061: 5S ribosomal RNA [K01981]
  138252072: 5S ribosomal RNA [K01981]
  138252083: 5S ribosomal RNA [K01981]
  138252094: 5S ribosomal RNA [K01981]
  138252105: 5S ribosomal RNA [K01981]
  138252117: 5S ribosomal RNA [K01981]
  138252129: 5S ribosomal RNA [K01981]
  138252135: 5S ribosomal RNA [K01981]
  138252141: 5S ribosomal RNA [K01981]
  138252152: 5S ribosomal RNA [K01981]
  138252164: 5S ribosomal RNA [K01981]
  138252175: 5S ribosomal RNA [K01981]
  138252186: 5S ribosomal RNA [K01981]
  138252197: 5S ribosomal RNA [K01981]
  138252209: 5S ribosomal RNA [K01981]
  138252220: 5S ribosomal RNA [K01981]
  138252231: 5S ribosomal RNA [K01981]
  138252242: 5S ribosomal RNA [K01981]
  138252248: 5S ribosomal RNA [K01981]
  138252254: 5S ribosomal RNA [K01981]
  138252265: 5S ribosomal RNA [K01981]
  138252276: 5S ribosomal RNA [K01981]
  138252288: 5S ribosomal RNA [K01981]
  138252299: 5S ribosomal RNA [K01981]
  138252306: 5S ribosomal RNA [K01981]
  138252312: 5S ribosomal RNA [K01981]
  138252323: 5S ribosomal RNA [K01981]
  138252334: 5S ribosomal RNA [K01981]
  138252346: 5S ribosomal RNA [K01981]
  138252358: 5S ribosomal RNA [K01981]
  138252364: 5S ribosomal RNA [K01981]
  138252371: 5S ribosomal RNA [K01981]
  138252382: 5S ribosomal RNA [K01981]
  138252394: 5S ribosomal RNA [K01981]
  138252405: 5S ribosomal RNA [K01981]
  138252416: 5S ribosomal RNA [K01981]
  138252419: 5S ribosomal RNA [K01981]
  138252420: 5S ribosomal RNA [K01981]
  138252421: 5S ribosomal RNA [K01981]
  138252422: 5S ribosomal RNA [K01981]
  138252423: 5S ribosomal RNA [K01981]
  138252424: 5S ribosomal RNA [K01981]
  138252425: 5S ribosomal RNA [K01981]
  138252426: 5S ribosomal RNA [K01981]
  138252427: 5S ribosomal RNA [K01981]
  138252428: 5S ribosomal RNA [K01981]
  138252429: 5S ribosomal RNA [K01981]
  138252430: 5S ribosomal RNA [K01981]
  138252431: 5S ribosomal RNA [K01981]
  138252432: 5S ribosomal RNA [K01981]
  138252433: 5S ribosomal RNA [K01981]
  138252434: 5S ribosomal RNA [K01981]
  138252435: 5S ribosomal RNA [K01981]
  138252436: 5S ribosomal RNA [K01981]
  138252440: 5S ribosomal RNA [K01981]
  138252444: 5S ribosomal RNA [K01981]
  138252455: 5S ribosomal RNA [K01981]
  138252467: 5S ribosomal RNA [K01981]
  138252478: 5S ribosomal RNA [K01981]
  138252490: 5S ribosomal RNA [K01981]
  138252493: 5S ribosomal RNA [K01981]
  138252494: 5S ribosomal RNA [K01981]
  138252495: 5S ribosomal RNA [K01981]
  138252496: 5S ribosomal RNA [K01981]
  138252497: 5S ribosomal RNA [K01981]
  138252498: 5S ribosomal RNA [K01981]
  138252499: 5S ribosomal RNA [K01981]
  138252500: 5S ribosomal RNA [K01981]
  138252501: 5S ribosomal RNA [K01981]
  138252502: 5S ribosomal RNA [K01981]
  138252503: 5S ribosomal RNA [K01981]
  138252505: 5S ribosomal RNA [K01981]
  138252506: 5S ribosomal RNA [K01981]
  138252507: 5S ribosomal RNA [K01981]
  138252508: 5S ribosomal RNA [K01981]
  138252510: 5S ribosomal RNA [K01981]
  138252511: 5S ribosomal RNA [K01981]
  138252512: 5S ribosomal RNA [K01981]
  138252513: 5S ribosomal RNA [K01981]
  138252514: 5S ribosomal RNA [K01981]
  138252515: 5S ribosomal RNA [K01981]
  138252516: 5S ribosomal RNA [K01981]
  138252517: 5S ribosomal RNA [K01981]
  138252518: 5S ribosomal RNA [K01981]
  138252519: 5S ribosomal RNA [K01981]
  138252520: 5S ribosomal RNA [K01981]
  138252521: 5S ribosomal RNA [K01981]
  138252522: 5S ribosomal RNA [K01981]
  138252523: 5S ribosomal RNA [K01981]
  138252524: 5S ribosomal RNA [K01981]
  138252525: 5S ribosomal RNA [K01981]
  138252526: 5S ribosomal RNA [K01981]
  138252527: 5S ribosomal RNA [K01981]
  138252528: 5S ribosomal RNA [K01981]
  138252529: 5S ribosomal RNA [K01981]
  138252531: 5S ribosomal RNA [K01981]
  138252532: 5S ribosomal RNA [K01981]
  138252533: 5S ribosomal RNA [K01981]
  138252534: 5S ribosomal RNA [K01981]
  138252535: 5S ribosomal RNA [K01981]
  138252536: 5S ribosomal RNA [K01981]
  138252537: 5S ribosomal RNA [K01981]
  138252538: 5S ribosomal RNA [K01981]
  138252539: 5S ribosomal RNA [K01981]
  138252540: 5S ribosomal RNA [K01981]
  138252541: 5S ribosomal RNA [K01981]
  138252542: 5S ribosomal RNA [K01981]
  138252543: 5S ribosomal RNA [K01981]
  138252544: 5S ribosomal RNA [K01981]
  138252545: 5S ribosomal RNA [K01981]
  138252546: 5S ribosomal RNA [K01981]
  138252547: 5S ribosomal RNA [K01981]
  138252548: 5S ribosomal RNA [K01981]
  138252549: 5S ribosomal RNA [K01981]
  138252550: 5S ribosomal RNA [K01981]
  138252551: 5S ribosomal RNA [K01981]
  138252552: 5S ribosomal RNA [K01981]
  138252553: 5S ribosomal RNA [K01981]
  138252554: 5S ribosomal RNA [K01981]
  138252555: 5S ribosomal RNA [K01981]
  138252557: 5S ribosomal RNA [K01981]
  138252558: 5S ribosomal RNA [K01981]
  138252559: 5S ribosomal RNA [K01981]
  138252560: 5S ribosomal RNA [K01981]
  138252561: 5S ribosomal RNA [K01981]
  138252562: 5S ribosomal RNA [K01981]
  138252563: 5S ribosomal RNA [K01981]
  138252564: 5S ribosomal RNA [K01981]
  138252565: 5S ribosomal RNA [K01981]
  138252566: 5S ribosomal RNA [K01981]
  138252567: 5S ribosomal RNA [K01981]
  138252568: 5S ribosomal RNA [K01981]
  138252569: 5S ribosomal RNA [K01981]
  138252570: 5S ribosomal RNA [K01981]
  138252571: 5S ribosomal RNA [K01981]
  138252572: 5S ribosomal RNA [K01981]
  138252573: 5S ribosomal RNA [K01981]
  138252574: 5S ribosomal RNA [K01981]
  138252575: 5S ribosomal RNA [K01981]
  138252576: 5S ribosomal RNA [K01981]
  138252577: 5S ribosomal RNA [K01981]
  138252578: 5S ribosomal RNA [K01981]
  138252579: 5S ribosomal RNA [K01981]
  138252580: 5S ribosomal RNA [K01981]
  138252581: 5S ribosomal RNA [K01981]
  138252582: 5S ribosomal RNA [K01981]
  138252583: 5S ribosomal RNA [K01981]
  138252584: 5S ribosomal RNA [K01981]
  138252585: 5S ribosomal RNA [K01981]
  138252586: 5S ribosomal RNA [K01981]
  138252587: 5S ribosomal RNA [K01981]
  138252588: 5S ribosomal RNA [K01981]
  138252589: 5S ribosomal RNA [K01981]
  138252590: 5S ribosomal RNA [K01981]
  138252591: 5S ribosomal RNA [K01981]
  138252592: 5S ribosomal RNA [K01981]
  138252593: 5S ribosomal RNA [K01981]
  138252594: 5S ribosomal RNA [K01981]
  138252595: 5S ribosomal RNA [K01981]
  138252596: 5S ribosomal RNA [K01981]
  138252597: 5S ribosomal RNA [K01981]
  138252598: 5S ribosomal RNA [K01981]
  138252599: 5S ribosomal RNA [K01981]
  138252600: 5S ribosomal RNA [K01981]
  138252601: 5S ribosomal RNA [K01981]
  138252603: 5S ribosomal RNA [K01981]
  138252604: 5S ribosomal RNA [K01981]
  138252605: 5S ribosomal RNA [K01981]
  138252606: 5S ribosomal RNA [K01981]
  138252607: 5S ribosomal RNA [K01981]
  138252608: 5S ribosomal RNA [K01981]
  138252609: 5S ribosomal RNA [K01981]
  138252610: 5S ribosomal RNA [K01981]
  138252611: 5S ribosomal RNA [K01981]
  138252612: 5S ribosomal RNA [K01981]
  138252613: 5S ribosomal RNA [K01981]
  138252614: 5S ribosomal RNA [K01981]
  138252615: 5S ribosomal RNA [K01981]
  138252616: 5S ribosomal RNA [K01981]
  138252617: 5S ribosomal RNA [K01981]
  138252619: 5S ribosomal RNA [K01981]
  138252620: 5S ribosomal RNA [K01981]
  138252621: 5S ribosomal RNA [K01981]
  138252622: 5S ribosomal RNA [K01981]
  138252623: 5S ribosomal RNA [K01981]
  138252624: 5S ribosomal RNA [K01981]
  138252625: 5S ribosomal RNA [K01981]
  138252626: 5S ribosomal RNA [K01981]
  138252627: 5S ribosomal RNA [K01981]
  138252628: 5S ribosomal RNA [K01981]
  138252629: 5S ribosomal RNA [K01981]
  138252630: 5S ribosomal RNA [K01981]
  138252631: 5S ribosomal RNA [K01981]
  138252632: 5S ribosomal RNA [K01981]
  138252633: 5S ribosomal RNA [K01981]
  138252634: 5S ribosomal RNA [K01981]
  138252635: 5S ribosomal RNA [K01981]
  138252636: 5S ribosomal RNA [K01981]
  138252637: 5S ribosomal RNA [K01981]
  138252638: 5S ribosomal RNA [K01981]
  138252639: 5S ribosomal RNA [K01981]
  138252640: 5S ribosomal RNA [K01981]
  138252641: 5S ribosomal RNA [K01981]
  138252642: 5S ribosomal RNA [K01981]
  138252643: 5S ribosomal RNA [K01981]
  138252644: 5S ribosomal RNA [K01981]
  138252645: 5S ribosomal RNA [K01981]
  138252646: 5S ribosomal RNA [K01981]
  138252647: 5S ribosomal RNA [K01981]
  138252648: 5S ribosomal RNA [K01981]
  138252649: 5S ribosomal RNA [K01981]
  138252650: 5S ribosomal RNA [K01981]
  138252651: 5S ribosomal RNA [K01981]
  138252652: 5S ribosomal RNA [K01981]
  138252653: 5S ribosomal RNA [K01981]
  138252654: 5S ribosomal RNA [K01981]
  138252655: 5S ribosomal RNA [K01981]
  138252656: 5S ribosomal RNA [K01981]
  138252657: 5S ribosomal RNA [K01981]
  138252658: 5S ribosomal RNA [K01981]
  138252659: 5S ribosomal RNA [K01981]
  138252660: 5S ribosomal RNA [K01981]
  138252661: 5S ribosomal RNA [K01981]
  138252662: 5S ribosomal RNA [K01981]
  138252663: 5S ribosomal RNA [K01981]
  138252665: 5S ribosomal RNA [K01981]
  138252666: 5S ribosomal RNA [K01981]
  138252667: 5S ribosomal RNA [K01981]
  138252668: 5S ribosomal RNA [K01981]
  138252669: 5S ribosomal RNA [K01981]
  138252670: 5S ribosomal RNA [K01981]
  138252671: 5S ribosomal RNA [K01981]
  138252672: 5S ribosomal RNA [K01981]
  138252673: 5S ribosomal RNA [K01981]
  138252674: 5S ribosomal RNA [K01981]
  138252675: 5S ribosomal RNA [K01981]
  138252676: 5S ribosomal RNA [K01981]
  138252677: 5S ribosomal RNA [K01981]
  138252678: 5S ribosomal RNA [K01981]
  138252679: 5S ribosomal RNA [K01981]
  138252680: 5S ribosomal RNA [K01981]
  138252681: 5S ribosomal RNA [K01981]
  138252682: 5S ribosomal RNA [K01981]
  138252683: 5S ribosomal RNA [K01981]
  138252684: 5S ribosomal RNA [K01981]
  138252686: 5S ribosomal RNA [K01981]
  138252687: 5S ribosomal RNA [K01981]
  138252688: 5S ribosomal RNA [K01981]
  138252689: 5S ribosomal RNA [K01981]
  138252690: 5S ribosomal RNA [K01981]
  138252691: 5S ribosomal RNA [K01981]
  138252692: 5S ribosomal RNA [K01981]
  138252693: 5S ribosomal RNA [K01981]
  138252694: 5S ribosomal RNA [K01981]
  138252695: 5S ribosomal RNA [K01981]
  138252696: 5S ribosomal RNA [K01981]
  138252697: 5S ribosomal RNA [K01981]
  138252698: 5S ribosomal RNA [K01981]
  138252699: 5S ribosomal RNA [K01981]
  138252700: 5S ribosomal RNA [K01981]
  138252702: 5S ribosomal RNA [K01981]
  138252703: 5S ribosomal RNA [K01981]
  138252704: 5S ribosomal RNA [K01981]
  138252705: 5S ribosomal RNA [K01981]
  138252706: 5S ribosomal RNA [K01981]
  138252707: 5S ribosomal RNA [K01981]
  138252708: 5S ribosomal RNA [K01981]
  138252709: 5S ribosomal RNA [K01981]
  138252710: 5S ribosomal RNA [K01981]
  138252711: 5S ribosomal RNA [K01981]
  138252712: 5S ribosomal RNA [K01981]
  138252713: 5S ribosomal RNA [K01981]
  138252714: 5S ribosomal RNA [K01981]
  138252715: 5S ribosomal RNA [K01981]
  138252716: 5S ribosomal RNA [K01981]
  138252718: 5S ribosomal RNA [K01981]
  138252719: 5S ribosomal RNA [K01981]
  138252720: 5S ribosomal RNA [K01981]
  138252721: 5S ribosomal RNA [K01981]
  138252722: 5S ribosomal RNA [K01981]
  138252723: 5S ribosomal RNA [K01981]
  138252724: 5S ribosomal RNA [K01981]
  138252725: 5S ribosomal RNA [K01981]
  138252726: 5S ribosomal RNA [K01981]
  138252727: 5S ribosomal RNA [K01981]
  138252728: 5S ribosomal RNA [K01981]
  138252729: 5S ribosomal RNA [K01981]
  138252730: 5S ribosomal RNA [K01981]
  138252731: 5S ribosomal RNA [K01981]
  138252732: 5S ribosomal RNA [K01981]
  138252734: 5S ribosomal RNA [K01981]
  138252735: 5S ribosomal RNA [K01981]
  138252736: 5S ribosomal RNA [K01981]
  138252737: 5S ribosomal RNA [K01981]
  138252738: 5S ribosomal RNA [K01981]
  138252739: 5S ribosomal RNA [K01981]
  138252740: 5S ribosomal RNA [K01981]
  138252741: 5S ribosomal RNA [K01981]
  138252742: 5S ribosomal RNA [K01981]
  138252743: 5S ribosomal RNA [K01981]
  138252744: 5S ribosomal RNA [K01981]
  138252745: 5S ribosomal RNA [K01981]
  138252746: 5S ribosomal RNA [K01981]
  138252747: 5S ribosomal RNA [K01981]
  138252748: 5S ribosomal RNA [K01981]
  138252749: 5S ribosomal RNA [K01981]
  138252750: 5S ribosomal RNA [K01981]
  138252751: 5S ribosomal RNA [K01981]
  138252752: 5S ribosomal RNA [K01981]
  138252753: 5S ribosomal RNA [K01981]
  138252754: 5S ribosomal RNA [K01981]
  138252755: 5S ribosomal RNA [K01981]
  138252756: 5S ribosomal RNA [K01981]
  138252757: 5S ribosomal RNA [K01981]
  138252758: 5S ribosomal RNA [K01981]
  138252760: 5S ribosomal RNA [K01981]
  138252761: 5S ribosomal RNA [K01981]
  138252762: 5S ribosomal RNA [K01981]
  138252763: 5S ribosomal RNA [K01981]
  138252764: 5S ribosomal RNA [K01981]
  138252765: 5S ribosomal RNA [K01981]
  138252766: 5S ribosomal RNA [K01981]
  138252767: 5S ribosomal RNA [K01981]
  138252768: 5S ribosomal RNA [K01981]
  138252769: 5S ribosomal RNA [K01981]
  138252770: 5S ribosomal RNA [K01981]
  138252771: 5S ribosomal RNA [K01981]
  138252772: 5S ribosomal RNA [K01981]
  138252773: 5S ribosomal RNA [K01981]
  138252774: 5S ribosomal RNA [K01981]
  138252776: 5S ribosomal RNA [K01981]
  138252777: 5S ribosomal RNA [K01981]
  138252778: 5S ribosomal RNA [K01981]
  138252779: 5S ribosomal RNA [K01981]
  138252780: 5S ribosomal RNA [K01981]
  138252781: 5S ribosomal RNA [K01981]
  138252782: 5S ribosomal RNA [K01981]
  138252783: 5S ribosomal RNA [K01981]
  138252784: 5S ribosomal RNA [K01981]
  138252785: 5S ribosomal RNA [K01981]
  138252786: 5S ribosomal RNA [K01981]
  138252787: 5S ribosomal RNA [K01981]
  138252788: 5S ribosomal RNA [K01981]
  138252789: 5S ribosomal RNA [K01981]
  138252790: 5S ribosomal RNA [K01981]
  138252791: 5S ribosomal RNA [K01981]
  138252792: 5S ribosomal RNA [K01981]
  138252793: 5S ribosomal RNA [K01981]
  138252794: 5S ribosomal RNA [K01981]
  138252795: 5S ribosomal RNA [K01981]
  138252796: 5S ribosomal RNA [K01981]
  138252797: 5S ribosomal RNA [K01981]
  138252798: 5S ribosomal RNA [K01981]
  138252799: 5S ribosomal RNA [K01981]
  138252800: 5S ribosomal RNA [K01981]
  138252801: 5S ribosomal RNA [K01981]
  138252802: 5S ribosomal RNA [K01981]
  138252803: 5S ribosomal RNA [K01981]
  138252804: 5S ribosomal RNA [K01981]
  138252805: 5S ribosomal RNA [K01981]
  138252806: 5S ribosomal RNA [K01981]
  138252807: 5S ribosomal RNA [K01981]
  138252808: 5S ribosomal RNA [K01981]
  138252809: 5S ribosomal RNA [K01981]
  138252810: 5S ribosomal RNA [K01981]
  138252812: 5S ribosomal RNA [K01981]
  138252813: 5S ribosomal RNA [K01981]
  138252814: 5S ribosomal RNA [K01981]
  138252815: 5S ribosomal RNA [K01981]
  138252816: 5S ribosomal RNA [K01981]
  138252817: 5S ribosomal RNA [K01981]
  138252818: 5S ribosomal RNA [K01981]
  138252819: 5S ribosomal RNA [K01981]
  138252820: 5S ribosomal RNA [K01981]
  138252821: 5S ribosomal RNA [K01981]
  138252823: 5S ribosomal RNA [K01981]
  138252824: 5S ribosomal RNA [K01981]
  138252825: 5S ribosomal RNA [K01981]
  138252826: 5S ribosomal RNA [K01981]
  138252827: 5S ribosomal RNA [K01981]
  138252829: 5S ribosomal RNA [K01981]
  138252830: 5S ribosomal RNA [K01981]
  138252831: 5S ribosomal RNA [K01981]
  138252832: 5S ribosomal RNA [K01981]
  138252833: 5S ribosomal RNA [K01981]
  138252834: 5S ribosomal RNA [K01981]
  138252835: 5S ribosomal RNA [K01981]
  138252836: 5S ribosomal RNA [K01981]
  138252837: 5S ribosomal RNA [K01981]
  138252838: 5S ribosomal RNA [K01981]
  138252839: 5S ribosomal RNA [K01981]
  138252840: 5S ribosomal RNA [K01981]
  138252841: 5S ribosomal RNA [K01981]
  138252842: 5S ribosomal RNA [K01981]
  138252843: 5S ribosomal RNA [K01981]
  138252845: 5S ribosomal RNA [K01981]
  138252846: 5S ribosomal RNA [K01981]
  138252847: 5S ribosomal RNA [K01981]
  138252848: 5S ribosomal RNA [K01981]
  138252849: 5S ribosomal RNA [K01981]
  138252850: 5S ribosomal RNA [K01981]
  138252851: 5S ribosomal RNA [K01981]
  138252852: 5S ribosomal RNA [K01981]
  138252853: 5S ribosomal RNA [K01981]
  138252854: 5S ribosomal RNA [K01981]
  138252855: 5S ribosomal RNA [K01981]
  138252856: 5S ribosomal RNA [K01981]
  138252857: 5S ribosomal RNA [K01981]
  138252858: 5S ribosomal RNA [K01981]
  138252859: 5S ribosomal RNA [K01981]
  138252861: 5S ribosomal RNA [K01981]
  138252862: 5S ribosomal RNA [K01981]
  138252863: 5S ribosomal RNA [K01981]
  138252864: 5S ribosomal RNA [K01981]
  138252865: 5S ribosomal RNA [K01981]
  138252866: 5S ribosomal RNA [K01981]
  138252867: 5S ribosomal RNA [K01981]
  138252868: 5S ribosomal RNA [K01981]
  138252869: 5S ribosomal RNA [K01981]
  138252870: 5S ribosomal RNA [K01981]
  138252871: 5S ribosomal RNA [K01981]
  138252872: 5S ribosomal RNA [K01981]
  138252873: 5S ribosomal RNA [K01981]
  138252874: 5S ribosomal RNA [K01981]
  138252875: 5S ribosomal RNA [K01981]
  138252876: 5S ribosomal RNA [K01981]
  138252877: 5S ribosomal RNA [K01981]
  138252878: 5S ribosomal RNA [K01981]
  138252879: 5S ribosomal RNA [K01981]
  138252880: 5S ribosomal RNA [K01981]
  138252881: 5S ribosomal RNA [K01981]
  138252882: 5S ribosomal RNA [K01981]
  138252883: 5S ribosomal RNA [K01981]
  138252884: 5S ribosomal RNA [K01981]
  138252885: 5S ribosomal RNA [K01981]
  138252887: 5S ribosomal RNA [K01981]
  138252888: 5S ribosomal RNA [K01981]
  138252889: 5S ribosomal RNA [K01981]
  138252890: 5S ribosomal RNA [K01981]
  138252891: 5S ribosomal RNA [K01981]
  138252892: 5S ribosomal RNA [K01981]
  138252893: 5S ribosomal RNA [K01981]
  138252894: 5S ribosomal RNA [K01981]
  138252895: 5S ribosomal RNA [K01981]
  138252896: 5S ribosomal RNA [K01981]
  138252897: 5S ribosomal RNA [K01981]
  138252898: 5S ribosomal RNA [K01981]
  138252899: 5S ribosomal RNA [K01981]
  138252900: 5S ribosomal RNA [K01981]
  138252901: 5S ribosomal RNA [K01981]
  138252903: 5S ribosomal RNA [K01981]
  138252904: 5S ribosomal RNA [K01981]
  138252905: 5S ribosomal RNA [K01981]
  138252906: 5S ribosomal RNA [K01981]
  138252907: 5S ribosomal RNA [K01981]
  138252908: 5S ribosomal RNA [K01981]
  138252909: 5S ribosomal RNA [K01981]
  138252910: 5S ribosomal RNA [K01981]
  138252911: 5S ribosomal RNA [K01981]
  138252912: 5S ribosomal RNA [K01981]
  138252913: 5S ribosomal RNA [K01981]
  138252914: 5S ribosomal RNA [K01981]
  138252915: 5S ribosomal RNA [K01981]
  138252916: 5S ribosomal RNA [K01981]
  138252917: 5S ribosomal RNA [K01981]
  138252919: 5S ribosomal RNA [K01981]
  138252920: 5S ribosomal RNA [K01981]
  138252921: 5S ribosomal RNA [K01981]
  138252922: 5S ribosomal RNA [K01981]
  138252923: 5S ribosomal RNA [K01981]
  138252924: 5S ribosomal RNA [K01981]
  138252925: 5S ribosomal RNA [K01981]
  138252926: 5S ribosomal RNA [K01981]
  138252927: 5S ribosomal RNA [K01981]
  138252928: 5S ribosomal RNA [K01981]
  138252929: 5S ribosomal RNA [K01981]
  138252930: 5S ribosomal RNA [K01981]
  138252931: 5S ribosomal RNA [K01981]
  138252932: 5S ribosomal RNA [K01981]
  138252933: 5S ribosomal RNA [K01981]
  138252934: 5S ribosomal RNA [K01981]
  138252935: 5S ribosomal RNA [K01981]
  138252936: 5S ribosomal RNA [K01981]
  138252937: 5S ribosomal RNA [K01981]
  138252938: 5S ribosomal RNA [K01981]
  138252939: 5S ribosomal RNA [K01981]
  138252940: 5S ribosomal RNA [K01981]
  138252941: 5S ribosomal RNA [K01981]
  138252942: 5S ribosomal RNA [K01981]
  138252943: 5S ribosomal RNA [K01981]
  138252944: 5S ribosomal RNA [K01981]
  138252945: 5S ribosomal RNA [K01981]
  138252946: 5S ribosomal RNA [K01981]
  138252947: 5S ribosomal RNA [K01981]
  138252948: 5S ribosomal RNA [K01981]
  138252949: 5S ribosomal RNA [K01981]
  138252950: 5S ribosomal RNA [K01981]
  138252951: 5S ribosomal RNA [K01981]
  138252952: 5S ribosomal RNA [K01981]
  138252953: 5S ribosomal RNA [K01981]
  138252954: 5S ribosomal RNA [K01981]
  138252955: 5S ribosomal RNA [K01981]
  138252956: 5S ribosomal RNA [K01981]
  138252957: 5S ribosomal RNA [K01981]
  138252958: 5S ribosomal RNA [K01981]
  138252960: 5S ribosomal RNA [K01981]
  138252961: 5S ribosomal RNA [K01981]
  138252962: 5S ribosomal RNA [K01981]
  138252963: 5S ribosomal RNA [K01981]
  138252964: 5S ribosomal RNA [K01981]
  138252965: 5S ribosomal RNA [K01981]
  138252966: 5S ribosomal RNA [K01981]
  138252967: 5S ribosomal RNA [K01981]
  138252968: 5S ribosomal RNA [K01981]
  138252969: 5S ribosomal RNA [K01981]
  138252970: 5S ribosomal RNA [K01981]
  138252971: 5S ribosomal RNA [K01981]
  138252972: 5S ribosomal RNA [K01981]
  138252973: 5S ribosomal RNA [K01981]
  138252974: 5S ribosomal RNA [K01981]
  138252976: 5S ribosomal RNA [K01981]
  138252977: 5S ribosomal RNA [K01981]
  138252978: 5S ribosomal RNA [K01981]
  138252979: 5S ribosomal RNA [K01981]
  138252980: 5S ribosomal RNA [K01981]
  138252983: 5S ribosomal RNA [K01981]
  138252984: 5S ribosomal RNA [K01981]
  138252985: 5S ribosomal RNA [K01981]
  138252986: 5S ribosomal RNA [K01981]
  138252987: 5S ribosomal RNA [K01981]
  138252988: 5S ribosomal RNA [K01981]
  138252989: 5S ribosomal RNA [K01981]
  138252990: 5S ribosomal RNA [K01981]
  138252991: 5S ribosomal RNA [K01981]
  138252992: 5S ribosomal RNA [K01981]
  138252994: 5S ribosomal RNA [K01981]
  138252995: 5S ribosomal RNA [K01981]
  138252996: 5S ribosomal RNA [K01981]
  138252997: 5S ribosomal RNA [K01981]
  138252998: 5S ribosomal RNA [K01981]
  138252999: 5S ribosomal RNA [K01981]
  138253000: 5S ribosomal RNA [K01981]
  138253001: 5S ribosomal RNA [K01981]
  138253002: 5S ribosomal RNA [K01981]
  138253003: 5S ribosomal RNA [K01981]
  138253004: 5S ribosomal RNA [K01981]
  138253005: 5S ribosomal RNA [K01981]
  138253006: 5S ribosomal RNA [K01981]
  138253007: 5S ribosomal RNA [K01981]
  138253008: 5S ribosomal RNA [K01981]
  138253010: 5S ribosomal RNA [K01981]
  138253011: 5S ribosomal RNA [K01981]
  138253012: 5S ribosomal RNA [K01981]
  138253013: 5S ribosomal RNA [K01981]
  138253014: 5S ribosomal RNA [K01981]
  138253015: 5S ribosomal RNA [K01981]
  138253016: 5S ribosomal RNA [K01981]
  138253017: 5S ribosomal RNA [K01981]
  138253018: 5S ribosomal RNA [K01981]
  138253019: 5S ribosomal RNA [K01981]
  138253020: 5S ribosomal RNA [K01981]
  138253021: 5S ribosomal RNA [K01981]
  138253022: 5S ribosomal RNA [K01981]
  138253023: 5S ribosomal RNA [K01981]
  138253024: 5S ribosomal RNA [K01981]
  138253026: 5S ribosomal RNA [K01981]
  138253027: 5S ribosomal RNA [K01981]
  138253028: 5S ribosomal RNA [K01981]
  138253029: 5S ribosomal RNA [K01981]
  138253030: 5S ribosomal RNA [K01981]
  138253031: 5S ribosomal RNA [K01981]
  138253032: 5S ribosomal RNA [K01981]
  138253033: 5S ribosomal RNA [K01981]
  138253034: 5S ribosomal RNA [K01981]
  138253035: 5S ribosomal RNA [K01981]
  138253036: 5S ribosomal RNA [K01981]
  138253037: 5S ribosomal RNA [K01981]
  138253038: 5S ribosomal RNA [K01981]
  138253039: 5S ribosomal RNA [K01981]
  138253040: 5S ribosomal RNA [K01981]
  138253042: 5S ribosomal RNA [K01981]
  138253043: 5S ribosomal RNA [K01981]
  138253044: 5S ribosomal RNA [K01981]
  138253045: 5S ribosomal RNA [K01981]
  138253046: 5S ribosomal RNA [K01981]
  138253047: 5S ribosomal RNA [K01981]
  138253048: 5S ribosomal RNA [K01981]
  138253049: 5S ribosomal RNA [K01981]
  138253050: 5S ribosomal RNA [K01981]
  138253051: 5S ribosomal RNA [K01981]
  138253052: 5S ribosomal RNA [K01981]
  138253053: 5S ribosomal RNA [K01981]
  138253054: 5S ribosomal RNA [K01981]
  138253055: 5S ribosomal RNA [K01981]
  138253056: 5S ribosomal RNA [K01981]
  138253058: 5S ribosomal RNA [K01981]
  138253059: 5S ribosomal RNA [K01981]
  138253060: 5S ribosomal RNA [K01981]
  138253061: 5S ribosomal RNA [K01981]
  138253062: 5S ribosomal RNA [K01981]
  138253063: 5S ribosomal RNA [K01981]
  138253064: 5S ribosomal RNA [K01981]
  138253065: 5S ribosomal RNA [K01981]
  138253066: 5S ribosomal RNA [K01981]
  138253067: 5S ribosomal RNA [K01981]
  138253068: 5S ribosomal RNA [K01981]
  138253069: 5S ribosomal RNA [K01981]
  138253070: 5S ribosomal RNA [K01981]
  138253071: 5S ribosomal RNA [K01981]
  138253072: 5S ribosomal RNA [K01981]
  138253074: 5S ribosomal RNA [K01981]
  138253075: 5S ribosomal RNA [K01981]
  138253076: 5S ribosomal RNA [K01981]
  138253077: 5S ribosomal RNA [K01981]
  138253078: 5S ribosomal RNA [K01981]
  138253079: 5S ribosomal RNA [K01981]
  138253080: 5S ribosomal RNA [K01981]
  138253081: 5S ribosomal RNA [K01981]
  138253082: 5S ribosomal RNA [K01981]
  138253083: 5S ribosomal RNA [K01981]
  138253084: 5S ribosomal RNA [K01981]
  138253085: 5S ribosomal RNA [K01981]
  138253086: 5S ribosomal RNA [K01981]
  138253087: 5S ribosomal RNA [K01981]
  138253088: 5S ribosomal RNA [K01981]
  138253090: 5S ribosomal RNA [K01981]
  138253091: 5S ribosomal RNA [K01981]
  138253092: 5S ribosomal RNA [K01981]
  138253093: 5S ribosomal RNA [K01981]
  138253094: 5S ribosomal RNA [K01981]
  138253095: 5S ribosomal RNA [K01981]
  138253096: 5S ribosomal RNA [K01981]
  138253097: 5S ribosomal RNA [K01981]
  138253098: 5S ribosomal RNA [K01981]
  138253099: 5S ribosomal RNA [K01981]
  138253100: 5S ribosomal RNA [K01981]
  138253101: 5S ribosomal RNA [K01981]
  138253102: 5S ribosomal RNA [K01981]
  138253103: 5S ribosomal RNA [K01981]
  138253104: 5S ribosomal RNA [K01981]
  138253106: 5S ribosomal RNA [K01981]
  138253107: 5S ribosomal RNA [K01981]
  138253108: 5S ribosomal RNA [K01981]
  138253109: 5S ribosomal RNA [K01981]
  138253110: 5S ribosomal RNA [K01981]
  138253111: 5S ribosomal RNA [K01981]
  138253112: 5S ribosomal RNA [K01981]
  138253113: 5S ribosomal RNA [K01981]
  138253114: 5S ribosomal RNA [K01981]
  138253115: 5S ribosomal RNA [K01981]
  138253116: 5S ribosomal RNA [K01981]
  138253117: 5S ribosomal RNA [K01981]
  138253118: 5S ribosomal RNA [K01981]
  138253119: 5S ribosomal RNA [K01981]
  138253120: 5S ribosomal RNA [K01981]
  138253122: 5S ribosomal RNA [K01981]
  138253123: 5S ribosomal RNA [K01981]
  138253124: 5S ribosomal RNA [K01981]
  138253125: 5S ribosomal RNA [K01981]
  138253126: 5S ribosomal RNA [K01981]
  138253127: 5S ribosomal RNA [K01981]
  138253128: 5S ribosomal RNA [K01981]
  138253129: 5S ribosomal RNA [K01981]
  138253130: 5S ribosomal RNA [K01981]
  138253131: 5S ribosomal RNA [K01981]
  138253132: 5S ribosomal RNA [K01981]
  138253133: 5S ribosomal RNA [K01981]
  138253134: 5S ribosomal RNA [K01981]
  138253135: 5S ribosomal RNA [K01981]
  138253136: 5S ribosomal RNA [K01981]
